Smarca2
Organism: Mus musculus (translated from human by orthology)
Evidence: text mining, prediction, high-throughput screens or automatic expansion of pathway diagrams; not curated as such by hand
Identifier: Q6DIC0
Protein name: SWI/SNF-related matrix-associated actin-dependent regulator of chromatin subfamily A member 2

Text-mined or predicted regulation:
1. Phosphorylation at Ser1555 by Csnk1e [KEA; PMID 17570479]